Organism: Zea mays Tzi8
Source: MaizeGDB_E2P2_Tzi8 E2P2 pathway table (computationally predicted pathway/genome database)

Reactions in order:
1. H2O + L-arginine => urea + L-ornithine (EC 3.5.3.1)
   enzyme: arginase, encoded by Zm00042ab439320
2. L-ornithine + 2-oxoglutarate => L-glutamate + L-glutamate 5-semialdehyde (EC 2.6.1.13)
   enzyme: ornithine aminotransferase, encoded by Zm00042ab051860
3. L-glutamate 5-semialdehyde + H2O + NAD+ => L-glutamate + NADH + 2 H+ (EC 1.2.1.88)
   enzyme: L-glutamate gamma-semialdehyde dehydrogenase, encoded by Zm00042ab142320, Zm00042ab191310, Zm00042ab302910, Zm00042ab307450, Zm00042ab363650, Zm00042ab384480

Genes (8): Zm00042ab439320, Zm00042ab051860, Zm00042ab142320, Zm00042ab191310, Zm00042ab302910, Zm00042ab307450, Zm00042ab363650, Zm00042ab384480

The pathway described above is: L-arginine degradation I (arginase pathway)

Identifier: ARGASEDEG-PWY
Synonyms: L-arginase degradative pathway; L-glutamate biosynthesis
Pathway class: L-arginine Degradation; L-glutamate Biosynthesis
Evidence in the reference record: computational

Summary (from the reference record of this pathway):
General Background Arginase-mediated L-arginine degradation is widely distributed in the biosphere, and is found in all primary kingdoms [PMID 8759304]. The first step in this process, catalyzed by the enzyme arginase, is the hydrolysis of L-arginine to form L-ornithine and urea. There are many variations of the arginase pathway, since the fate of the products of the arginase reaction may be different in different organisms. Variants of arginase-based L-arginine-degradation pathways include arginine degradation I (arginase pathway), arginine degradation VI (arginase 2 pathway), and arginine degradation VII (arginase 3 pathway). About This Pathway This variant is the "classical" arginase pathway, having the widest distribution. The pathway is found in mammals as well as many bacteria. In this pathway L-arginine is converted into L-glutamate in a series of three steps; following the initial step, catalyzed by arginase, L-ornithine is converted to L-glutamate γ-semialdehyde by ornithine aminotransferase (OAT). L-glutamate γ-semialdehyde undergoes a spontaneous conversion to (S)-1-pyrroline-5-carboxylate, which is then converted in the third step, catalyzed by Δ-1-pyrroline-5-carboxylate dehydrogenase, to L-glutamate. In a subsequent step glutamate dehydrogenase (GDH) removes the amino group from L-glutamate, generating 2-oxoglutarate, which is fed to the TCA cycle (see glutamate degradation I). Such conversion into L-glutamate is a common route for the degradation of amino acids, including L-glutamine, L-histidine, and L-proline (see the pathways glutamine degradation I, histidine degradation I and proline degradation). In mammals, the enzymes catalyzing the reactions of this pathway are present in the mitochondrial matrix. There are two isoforms of mammalian arginases - a mitochondrial form, including the humane arginase type 2, and a cytosolic form, which includes the human arginase type 1. The cytosolic arginases, however, are believed to be involved mostly in the urea cycle (see urea cycle) [PMID 6408859], although this notion has been questioned [PMID 15050972]. Human arginases were found in many tissues, including kidney and prostate, brain, skeletal muscle, placenta, lung, mammary gland, macrophage, uterus, testis, and gut [PMID 9256072, 15050972]. In prokaryotes, this pathway is used for the catabolism of L-arginine as either a carbon or a nitrogen source. Arginases have been detected in and characterized from several species, including bacilii [PMID 2029528, 7540694], agrobacteria [PMID 3758074, 3957872], cyanobacteria [PMID 100070, 10648527], Proteus spp. [PMID 4579440], Thermus aquaticus [PMID 64178], and mycobacteria [PMID 13192096]. However, in most of these cases the fate of L-ornithine is not known [PMID 3534538]. In some cases L-arginine can can be utilized by the organism as both carbon and nitrogen source, while in others it is used only as a nitrogen source. In addition, some organisms possess the enzyme urease, which converts the urea formed by arginase into carbon monoxide and ammonia, a favorite nitrogen source. In some strains, such as Bacillus licheniformis, the pathway is subject to strong catabolite repression during growth on glucose [PMID 5674049]. In some strains, the pathway is also subject to nitrogen catabolite repression. Such regulation is species specific and is not universal [PMID 6124533]. Although this pathway was not originally believed to act in plants, later studies provided evidence for its existence [PMID 18419821, 18621980]. For example, in Pinus sylvestris (Scots pine), this pathway appears to be required to provide the glutamate that is needed for glutamine biosynthesis during the early stages of seed germination [PMID 18621980]. However, further work will be required to determine if this is the only pathway that operates in plants, or whether additional pathways such as arginine degradation VI (arginase 2 pathway) can also contribute to arginine degradation [PMID 18419821, 9576796].
